5-phospho-alpha-D-ribose 1-diphosphate biosynthesis in Natronosporangium hydrolyticum

Class: Metabolic intermediate biosynthesis. Proteins placed by automatic annotation (unreviewed entries).

Sub-pathway: 5-phospho-alpha-D-ribose 1-diphosphate from D-ribose 5-phosphate (route I)
Step 1 of 1: ribose-phosphate diphosphokinase (EC 2.7.6.1). Genes: prs (JQS43_03570, A0A895YL98)
  D-ribose 5-phosphate + ATP = 5-phospho-alpha-D-ribose 1-diphosphate + AMP + H(+) [RHEA:15609]
